Peptidyl-diphthamide biosynthesis in Monilinia vaccinii-corymbosi

Class: Protein modification. Proteins placed by automatic annotation (unreviewed entries).

Member: 2-(3-amino-3-carboxypropyl)histidine synthase (EC 2.5.1.108). Genes: DSL72_001308 (A0A8A3P4M0)
  L-histidyl-[translation elongation factor 2] + S-adenosyl-L-methionine = 2-[(3S)-amino-3-carboxypropyl]-L-histidyl-[translation elongation factor 2] + S-methyl-5'-thioadenosine + H(+) [RHEA:36783]
Member: diphthine methyl ester synthase (EC 2.1.1.314). Genes: DSL72_005173 (A0A8A3PEW3)
  2-[(3S)-amino-3-carboxypropyl]-L-histidyl-[translation elongation factor 2] + 4 S-adenosyl-L-methionine = diphthine methyl ester-[translation elongation factor 2] + 4 S-adenosyl-L-homocysteine + 3 H(+) [RHEA:42652]
Member. Genes: DSL72_001360 (A0A8A3P7N2)
  2 [3Fe-4S](0)-[protein] + 2 Fe(2+)-[Dph3] + NADH = 2 [4Fe-4S](1+)-[protein] + 2 [Dph3] + NAD(+) + H(+) [RHEA:71239]
  [3Fe-4S](1+)-[protein] + Fe(2+)-[Dph3] = [3Fe-4S](0)-[protein] + Fe(3+)-[Dph3] [RHEA:71235]
Other members. Genes: DSL72_004227 (A0A8A3NZY7), DSL72_001863 (A0A8A3PB19)
